Pathway: Cysteine and methionine metabolism - Blattabacterium Cpu (Cryptocercus punctulatus)
KEGG pathway bcp00270
Organism: Blattabacterium Cpu (Cryptocercus punctulatus) (Prokaryotes > Bacteria > Bacteroidota > Blattabacterium)
Projected from a reference pathway through KEGG orthologs, so not all of it need apply to this organism.
Class: Metabolism > Amino acid metabolism

[Reactions]
* L-Methionine => S-Adenosyl-L-methionine. Orthophosphate + Diphosphate + S-Adenosyl-L-methionine <=> ATP + L-Methionine + H2O (R00177, EC 2.5.1.6). Catalysed by S-adenosylmethionine synthetase: metK (BLBCPU_325).
* L-Aspartate => 4-Phospho-L-aspartate. ATP + L-Aspartate <=> ADP + 4-Phospho-L-aspartate (R00480, EC 2.7.2.4). Catalysed by bifunctional aspartokinase / homoserine dehydrogenase 1: lysC (BLBCPU_469).
* 4-Phospho-L-aspartate => L-Aspartate 4-semialdehyde. L-Aspartate 4-semialdehyde + Orthophosphate + NADP+ <=> 4-Phospho-L-aspartate + NADPH + H+ (R02291, EC 1.2.1.11). Catalysed by aspartate-semialdehyde dehydrogenase: asd (BLBCPU_280).
* L-Aspartate 4-semialdehyde <=> L-Homoserine. L-Homoserine + NAD+ <=> L-Aspartate 4-semialdehyde + NADH + H+ (R01773, EC 1.1.1.3). Catalysed by bifunctional aspartokinase / homoserine dehydrogenase 1: lysC.
* L-Aspartate 4-semialdehyde <=> L-Homoserine. L-Homoserine + NADP+ <=> L-Aspartate 4-semialdehyde + NADPH + H+ (R01775, EC 1.1.1.3). Catalysed by bifunctional aspartokinase / homoserine dehydrogenase 1: lysC.
* 2-Oxobutanoate <=> (S)-2-Aminobutanoate. (S)-2-Aminobutanoate + 2-Oxoglutarate <=> 2-Oxobutanoate + L-Glutamate (R10991, EC 2.6.1.42). Catalysed by branched-chain amino acid aminotransferase: ilvE (BLBCPU_423).
* 3-Sulfino-L-alanine => 3-Sulfinylpyruvate. 3-Sulfino-L-alanine + 2-Oxoglutarate <=> 3-Sulfinylpyruvate + L-Glutamate (R02619, EC 2.6.1.1). Catalysed by aspartate aminotransferase: aspC (BLBCPU_335).
* L-Cysteine <=> Mercaptopyruvate. L-Cysteine + 2-Oxoglutarate <=> Mercaptopyruvate + Glutamate (R00896, EC 2.6.1.1). Catalysed by aspartate aminotransferase: aspC.
* L-Cysteate <=> 3-Sulfopyruvate. L-Cysteate + 2-Oxoglutarate <=> 3-Sulfopyruvate + L-Glutamate (R02433, EC 2.6.1.1). Catalysed by aspartate aminotransferase: aspC.
* O-Phospho-L-serine <=> 3-Phosphonooxypyruvate. O-Phospho-L-serine + 2-Oxoglutarate <=> 3-Phosphonooxypyruvate + L-Glutamate (R04173, EC 2.6.1.52). Catalysed by phosphoserine aminotransferase: serC (BLBCPU_398).
* 3-Phosphonooxypyruvate <=> 3-Phospho-D-glycerate. 3-Phospho-D-glycerate + NAD+ <=> 3-Phosphonooxypyruvate + NADH + H+ (R01513, EC 1.1.1.95). Catalysed by D-3-phosphoglycerate dehydrogenase / 2-oxoglutarate reductase: serA (BLBCPU_265).
* (2R)-3-Sulfolactate <=> 3-Sulfopyruvate. (2R)-3-Sulfolactate + NAD+ <=> 3-Sulfopyruvate + NADH + H+ (R07136, EC 1.1.1.37). Catalysed by malate dehydrogenase: mdh (BLBCPU_576).
